Organism: Petunia axillaris
Source: MapMan bin assignment (PLAZA 5.0)

Genes assigned to this bin (1):
- Peaxi162Scf00101g01522

MapMan bin: Protein translocation > peroxisome > importomer translocation system > receptor polyubiquitination system > component Pex10
Identifier: 23.4.1.4.2
Parent bin: Protein translocation > peroxisome > importomer translocation system > receptor polyubiquitination system
